EMBL GEMs Curvibacter lanceolatus ATCC 14669: Glyoxylate Metabolism
Organism: Curvibacter lanceolatus ATCC 14669
3 reactions and 4 genes.
The model file names no subsystems; reactions are grouped by the subsystem or pathway that their identifiers have in BiGG, VMH, KEGG or MetaCyc, so a group may be only a fragment of its pathway.

1. Glyoxalate carboligase (GLXCL), EC 4.1.1.47
   2 Glyoxylate + H+ → 2-Hydroxy-3-oxopropanoate + CO2  (cytosol)
   Genes: WP_031254929.1

2. Glycolate dehydrogenase (NAD) (GLYCLTDx), EC 1.1.1.79
   Glyoxylate + H+ + NADH → Glycolate + NAD+  (cytosol)
   Genes: WP_019572382.1 or WP_019576416.1 or WP_031256501.1

3. Glycolate dehydrogenase (NADP) (GLYCLTDy), EC 1.1.1.79
   Glyoxylate + H+ + NADPH → Glycolate + NADP+  (cytosol)
   Genes: WP_019572382.1 or WP_019576416.1 or WP_031256501.1